L-histidine degradation into L-glutamate in Flavobacterium columnare ATCC 49512

Class: Amino-acid degradation. Proteins placed by automatic annotation (unreviewed entries).

Sub-pathway: N-formimidoyl-L-glutamate from L-histidine
Step 1 of 3: histidine ammonia-lyase (EC 4.3.1.3). Genes: FCOL_00785 (G8X871)
  L-histidine = trans-urocanate + NH4(+) [RHEA:21232]
Step 3 of 3: imidazolonepropionase (EC 3.5.2.7). Genes: hutI (FCOL_06770, G8X5E3)
  4-imidazolone-5-propanoate + H2O = N-formimidoyl-L-glutamate [RHEA:23660]
